Methylamine degradation in Aquibium carbonis

Class: One-carbon metabolism. Proteins placed by automatic annotation (unreviewed entries).

Other members. Genes: EJC49_15460 (A0A429YVQ0)
